# Oxidative phosphorylation - Streptomyces albidoflavus
KEGG pathway salb00190
Organism: Streptomyces albidoflavus (Prokaryotes > Bacteria > Actinomycetota > Streptomyces)
Genes are placed on KEGG's reference pathway by orthology. The organism may not use every step.
Class: Metabolism > Energy metabolism

## Reactions
Succinate + Quinone => Fumarate + Hydroquinone. Quinone + Succinate <=> Hydroquinone + Fumarate (R02164, EC 1.3.5.1). Catalysed by succinate dehydrogenase flavoprotein subunit: XNR_3934, XNR_5663; succinate dehydrogenase iron-sulfur subunit: XNR_3933, XNR_5664; succinate dehydrogenase cytochrome b subunit: XNR_3936, XNR_5662; succinate dehydrogenase membrane anchor subunit: XNR_3935.
Ubiquinone + NADH + H+ => Ubiquinol + NAD+. Ubiquinone + NADH + H+ + 4 H+ <=> Ubiquinol + NAD+ + 4 H+ (R11945, EC 7.1.1.2). Catalysed by NADH-quinone oxidoreductase subunit A: XNR_3630, XNR_3677; NADH-quinone oxidoreductase subunit B: XNR_3678, XNR_3631; NADH-quinone oxidoreductase subunit C: XNR_3632, XNR_3679; NADH-quinone oxidoreductase subunit D: XNR_3467, XNR_3633; NADH-quinone oxidoreductase subunit E: XNR_3634; NADH-quinone oxidoreductase subunit F: XNR_3635; NADH-quinone oxidoreductase subunit G: XNR_3636; NADH-quinone oxidoreductase subunit H: XNR_3680, XNR_3637; NADH-quinone oxidoreductase subunit I: XNR_3681, XNR_3638; NADH-quinone oxidoreductase subunit J: XNR_3682, XNR_3639; NADH-quinone oxidoreductase subunit K: XNR_3640, XNR_3683; NADH-quinone oxidoreductase subunit L: XNR_3684, XNR_3641; NADH-quinone oxidoreductase subunit M: XNR_3685, XNR_3642; NADH-quinone oxidoreductase subunit N: XNR_3686, XNR_3643.

## Other genes on the map
XNR_2807: NADH dehydrogenase [K03885; EC 1.6.5.9]
XNR_1999: NADH dehydrogenase [K03885; EC 1.6.5.9]
XNR_2628: NADH dehydrogenase [K03885; EC 1.6.5.9]
XNR_4731: Ubiquinol-cytochrome c reductase iron-sulfur 'Rieske' subunit [K03890; EC 7.1.1.8]
XNR_4732: Ubiquinol-cytochrome c reductase cytochrome b subunit [K03891; EC 7.1.1.8]
XNR_4730: Cytochrome C heme-binding subunit [K03889; EC 7.1.1.8]
XNR_4930: Protoheme IX farnesyltransferase [K02257; EC 2.5.1.141]
XNR_4726: Integral membrane protein [K27109; EC 7.1.1.9]
XNR_4729: cytochrome c oxidase subunit 3 [K02276; EC 7.1.1.9]
XNR_0847: Cytochrome c oxidase subunit I [K02274; EC 7.1.1.9]
XNR_0617: Cytochrome c oxidase subunit I [K02274; EC 7.1.1.9]
XNR_4725: Cytochrome c oxidase subunit I [K02274; EC 7.1.1.9]
XNR_4724: Cytochrome c oxidase subunit 2 [K02275; EC 7.1.1.9]
XNR_4933: Cytochrome c oxidase subunit XV assembly protein [K02259; EC 1.17.99.9]
XNR_2936: Cytochrome oxidase subunit I [K00425; EC 7.1.1.7]
XNR_2935: Cytochrome bd-I oxidase subunit II [K00426; EC 7.1.1.7]
XNR_0897: Secreted glycosyl hydrolase [K08738]
XNR_1463: ATP synthase alpha chain [K02111; EC 7.1.2.2, 7.2.2.1]
XNR_1461: ATP synthase beta chain [K02112; EC 7.1.2.2, 7.2.2.1]
XNR_1462: ATP synthase gamma chain [K02115]
XNR_1464: ATP synthase delta chain [K02113]
XNR_1460: ATP synthase epsilon chain [K02114]
XNR_1467: ATP synthase A chain [K02108]
XNR_1465: ATP synthase B chain [K02109]
XNR_1466: ATP synthase C chain [K02110]
XNR_3425: Inorganic pyrophosphatase [K01507; EC 3.6.1.1]
XNR_3293: Polyphosphate kinase [K00937; EC 2.7.4.1]
XNR_4676: polyphosphate kinase 2 [K22468; EC 2.7.4.34]

## Compounds on the reference map, across all species
H2O; ATP; NAD+; NADH; Oxygen; ADP; Orthophosphate; Diphosphate; Succinate; H+; Fumarate; Triphosphate

## Modules complete in this genome
NADH:quinone oxidoreductase, prokaryotes (M00144)
Succinate dehydrogenase, prokaryotes (M00149)
Cytochrome bc1 complex respiratory unit (M00151)
Cytochrome c oxidase, prokaryotes (M00155)
F-type ATPase, prokaryotes and chloroplasts (M00157)
